KBase model GCF_000513475.1: Transport, extracellular
Organism: Candidatus Babela massiliensis
3 reactions and 1 gene.
The model file names no subsystems; reactions are grouped by the subsystem or pathway that their identifiers have in BiGG, VMH, KEGG or MetaCyc, so a group may be only a fragment of its pathway.

- L-Proline [extracellular space] + Na+ [extracellular space] ⇌ L-Proline [cytosol] + Na+ [cytosol]. Na+/Proline-L symporter, encoded by BABL1_RS02335.
- Ca2+ [extracellular space] + H+ [cytosol] → Ca2+ [cytosol] + H+ [extracellular space]. calcium transport in/out via proton antiporter (EC 2.A.19.-.-), no gene assigned.
- 2 Phosphate [extracellular space] + D-mannose-6-phosphate [cytosol] → 2 Phosphate [cytosol] + D-mannose-6-phosphate [extracellular space]. Mannose-6-phosphate transport via phosphate antiport, no gene assigned.